Organism: Eolophus roseicapilla. Proteins placed by automatic annotation (unreviewed entries).

Other members. Genes: Glo1 (EOLROS_R04215, A0A851Y6S5)

Pathway: methylglyoxal degradation (secondary metabolite metabolism) in Eolophus roseicapilla.
